Organism: Digitaria exilis
Source: MapMan bin assignment (PLAZA 5.0)

Genes assigned to this bin (2):
- Dexi1A01G0019040
- Dexi1B01G0017670

MapMan bin: DNA damage response > mismatch repair (MMR) > MLH1-PMS1 heterodimer > component PMS1
Identifier: 14.7.2.2
Parent bin: DNA damage response > mismatch repair (MMR) > MLH1-PMS1 heterodimer
